Fatty Acid Metabolism in Cesiribacter andamanensis AMV16
Subsystem of EMBL GEMs Cesiribacter andamanensis AMV16, a genome-scale metabolic model of Cesiribacter andamanensis AMV16. It holds 3 reactions.
The model file names no subsystems; reactions are grouped by the subsystem or pathway that their identifiers have in BiGG, VMH, KEGG or MetaCyc, so a group may be only a fragment of its pathway.

reaction | equation | compartment | EC | gene rule | PMID
FAO2: Fatty acid oxidation (n-C16:0) | ATP + 8 Coenzyme A + 7 Flavin adenine dinucleotide oxidized + 7 H2O + Hexadecanoate (n-C16:0) + 7 Nicotinamide adenine dinucleotide => 8 Acetyl-CoA + AMP + 7 Flavin adenine dinucleotide reduced + 7 H+ + 7 Nicotinamide adenine dinucleotide - reduced + Diphosphate | cytosol | - | - | -
PLIPA1E180 | H2O + Phosphatidylethanolamine (dioctadecanoyl, n-C18:0) => 2-Acyl-sn-glycero-3-phosphoethanolamine (n-C18:0) + H+ + Octadecanoate (n-C18:0) | cytosol | 3.1.1.32 | - | -
FAO3: Fatty acid oxidation (octadecanoate) | ATP + 9 Coenzyme A + 8 Flavin adenine dinucleotide oxidized + 8 H2O + 8 Nicotinamide adenine dinucleotide + Octadecanoate (n-C18:0) => 9 Acetyl-CoA + AMP + 8 Flavin adenine dinucleotide reduced + 8 H+ + 8 Nicotinamide adenine dinucleotide - reduced + Diphosphate | cytosol | - | - | -